subacute sclerosing panencephalitis
Mus musculus, Rat Genome Database disease ontology annotations

A viral encephalitis that has material basis in persistent central nervous system infection of the wild-type measles virus (Morbillivirus hominis) characterized by onset of personality or behavioral changes and intellectual deterioriation years after initial infection, followed by progressive decline in motor function, akinetic mutism or coma, and death. Higher incidence or shorter latency periods may be observed in those initially infected under the age of 2 or in cases of intrafamilial transmission.

Identifier: DOID:8970
Synonyms: Dawson's encephalitis; Dawson's inclusion body encephalitis; inclusion body encephalitis, measles; SSPE; subacute sclerosing leukoencephalitis; subacute sclerosing leukoencephalopathy
Parent terms: is a viral encephalitis; is a measles; is a Slow Virus Diseases
Child terms with annotated genes: Nasu-Hakola disease (2)
Evidence codes: ISO sequence orthology

Genes annotated directly (1):
- Ace (angiotensin I converting enzyme): ISO PMID:16741935

Further genes annotated to more specific terms (2):
- Tyrobp (TYRO protein tyrosine kinase binding protein)
- Trem2 (triggering receptor expressed on myeloid cells 2)
